Lipoprotein biosynthesis (signal peptide cleavage) in Tepiditoga spiralis

Class: Protein modification. Proteins placed by automatic annotation (unreviewed entries).

Other members. Genes: lspA (OSSY52_10130, A0A7G1G9U4)
